A KEGG organism pathway
Organism: Streptomyces aquilus (Prokaryotes > Bacteria > Actinomycetota > Streptomyces)
Genes are placed on KEGG's reference pathway by orthology. The organism may not use every step.

## Reaction sequence 1 (genes listed for only part of it)
(1) D-Glucose 1-phosphate => ADP-glucose. ATP + D-Glucose 1-phosphate <=> Diphosphate + ADP-glucose (R00948, EC 2.7.7.27). Catalysed by glucose-1-phosphate adenylyltransferase: glgC (EJC51_40390).
(2) ADP-glucose => Amylose. Reaction R02421. No gene is listed for this step.
(3) Amylose <=> Starch (R02110, EC 2.4.1.18). Catalysed by 1,4-alpha-glucan branching enzyme: glgB (EJC51_05545), glgB (EJC51_33315).
(4) Starch => Maltodextrin. Starch + n H2O <=> (n+1) Maltodextrin (R11261, EC 3.2.1.68). Catalysed by isoamylase: glgX (EJC51_05515), glgX (EJC51_33405), glgX (EJC51_36515).
(5) Maltodextrin <=> 1-alpha-D-[(1->4)-alpha-D-Glucosyl](n-1)-alpha-D-glucopyranoside (R01824, EC 5.4.99.15). Catalysed by (1->4)-alpha-D-glucan 1-alpha-D-glucosylmutase: treY (EJC51_36510).
(6) 1-alpha-D-[(1->4)-alpha-D-Glucosyl](n-1)-alpha-D-glucopyranoside => alpha,alpha-Trehalose. 1-alpha-D-[(1->4)-alpha-D-Glucosyl](n-1)-alpha-D-glucopyranoside + H2O <=> alpha,alpha-Trehalose + Maltodextrin (R11256, EC 3.2.1.141). Catalysed by maltooligosyltrehalose trehalohydrolase: treZ (EJC51_36485).

## Reaction sequence 2
(1) Starch => D-Glucose 1-phosphate. Starch + Orthophosphate <=> Amylose + D-Glucose 1-phosphate (R02111, EC 2.4.1.1). Catalysed by glycogen phosphorylase: EJC51_33340; 4-alpha-glucanotransferase: malQ (EJC51_17565).
(2) D-Glucose 1-phosphate <=> D-Glucose 6-phosphate (R08639, EC 5.4.2.2). Catalysed by phosphoglucomutase: EJC51_04285.

## Further reactions
  D-Glucose 1-phosphate => UDP-glucose. UTP + D-Glucose 1-phosphate <=> Diphosphate + UDP-glucose (R00289, EC 2.7.7.9). Catalysed by UTP--glucose-1-phosphate uridylyltransferase: galU (EJC51_21650).
  D-Glucose => D-Glucose 6-phosphate. ATP + D-Glucose <=> ADP + D-Glucose 6-phosphate (R00299, EC 2.7.1.2). Catalysed by glucokinase: EJC51_07655, EJC51_14275, EJC51_22885, EJC51_37560.
  D-Glucose 6-phosphate <=> D-Fructose 6-phosphate (R00771, EC 5.3.1.9). Catalysed by glucose-6-phosphate isomerase: EJC51_12915, EJC51_38760.
  UDP-glucose + D-Glucose 6-phosphate => alpha,alpha'-Trehalose 6-phosphate. UDP-glucose + alpha-D-Glucose 6-phosphate <=> UDP + alpha,alpha'-Trehalose 6-phosphate (R02737, EC 2.4.1.15). Catalysed by trehalose 6-phosphate synthase: EJC51_22865.
  alpha,alpha'-Trehalose 6-phosphate => alpha,alpha-Trehalose. alpha,alpha'-Trehalose 6-phosphate + H2O <=> alpha,alpha-Trehalose + Orthophosphate (R02778, EC 3.1.3.12). Catalysed by trehalose 6-phosphate phosphatase: otsB (EJC51_22870).
  alpha,alpha-Trehalose => alpha,alpha'-Trehalose 6-phosphate. alpha,alpha-Trehalose + Protein N(pi)-phospho-L-histidine <=> alpha,alpha'-Trehalose 6-phosphate + Protein histidine (R02780, EC 2.7.1.201). Catalysed by sugar PTS system EIIA component: EJC51_09475.
  D-Glucose 1-phosphate + ADP-glucose => alpha-Maltose 1-phosphate. ADP-glucose + D-Glucose 1-phosphate <=> ADP + alpha-Maltose 1-phosphate (R11530, EC 2.4.1.342). Catalysed by alpha-maltose-1-phosphate synthase: glgA (EJC51_40385).
  alpha-Maltose 1-phosphate => Amylose. alpha-Maltose 1-phosphate + Amylose(n) <=> Orthophosphate + Amylose(n+2) (R09994, EC 2.4.99.16). Catalysed by starch synthase (maltosyl-transferring): EJC51_05530, EJC51_33330.
  Cellulose => Cellobiose. Cellulose + H2O <=> Cellulose + Cellobiose (R02886, EC 3.2.1.91). Catalysed by cellulose 1,4-beta-cellobiosidase: EJC51_38250, EJC51_44360.
  Cellobiose => D-Glucose. Cellobiose + H2O <=> 2 D-Glucose (R00306, EC 3.2.1.21). Catalysed by beta-glucosidase: EJC51_09050, EJC51_15845, EJC51_20300, EJC51_33880, EJC51_34550, EJC51_36190; beta-glucosidase: EJC51_16635, EJC51_19300, EJC51_38580, EJC51_42830, EJC51_45730.
  6-Phospho-beta-D-glucosyl-(1,4)-D-glucose => D-Glucose 6-phosphate + D-Glucose. 6-Phospho-beta-D-glucosyl-(1,4)-D-glucose + H2O <=> D-Glucose + D-Glucose 6-phosphate (R00839, EC 3.2.1.86). Catalysed by 6-phospho-beta-glucosidase: EJC51_17630, EJC51_38925.
  Cellulose => Cellodextrin. Cellulose + H2O <=> Cellulose + Cellodextrin (R11307, EC 3.2.1.4). Catalysed by endoglucanase: EJC51_02765, EJC51_03600, EJC51_07470, EJC51_09815, EJC51_13375, EJC51_19495, EJC51_22575, EJC51_33095, EJC51_41460, EJC51_45495.
  Cellodextrin => Cellobiose + D-Glucose. Cellodextrin + (n-2) H2O <=> (n-2) D-Glucose + Cellobiose (R02887, EC 3.2.1.21). Catalysed by beta-glucosidase: EJC51_09050, EJC51_15845, EJC51_20300, EJC51_33880, EJC51_34550, EJC51_36190; beta-glucosidase: EJC51_16635, EJC51_19300, EJC51_38580, EJC51_42830, EJC51_45730.
  Cellodextrin <=> Cellobiose (R11308, EC 3.2.1.4, 3.2.1.91). Catalysed by endoglucanase: EJC51_02765, EJC51_03600, EJC51_07470, EJC51_09815, EJC51_13375, EJC51_19495, EJC51_22575, EJC51_33095, EJC51_41460, EJC51_45495; cellulose 1,4-beta-cellobiosidase: EJC51_38250, EJC51_44360.
  Starch <=> Dextrin + Maltose (R02112, EC 3.2.1.1). Catalysed by alpha-amylase: EJC51_14830; maltose alpha-D-glucosyltransferase / alpha-amylase: treS (EJC51_05535), treS (EJC51_33325).
  Maltose => D-Glucose. Maltose + H2O <=> 2 D-Glucose (R00028, EC 3.2.1.20). Catalysed by alpha-glucosidase: EJC51_09495, EJC51_14840, EJC51_25530, EJC51_39035, EJC51_46315.
  Maltose <=> alpha,alpha-Trehalose (R01557, EC 5.4.99.16). Catalysed by maltose alpha-D-glucosyltransferase / alpha-amylase: treS.
  Maltose => Maltose 6'-phosphate. Protein N(pi)-phospho-L-histidine + Maltose <=> Protein histidine + Maltose 6'-phosphate (R04111, EC 2.7.1.208). Catalysed by sugar PTS system EIIA component: EJC51_09475.
  Maltose => D-Glucose + Amylose. Amylose + n D-Glucose <=> n Maltose (R05196, EC 2.4.1.25). Catalysed by 4-alpha-glucanotransferase: malQ.
  Maltose => alpha-Maltose 1-phosphate. ATP + Maltose <=> ADP + alpha-Maltose 1-phosphate (R09945, EC 2.7.1.175). Catalysed by maltokinase: EJC51_05540, EJC51_33320.
  Maltodextrin => Maltose. Maltodextrin + H2O <=> Maltose (R11262, EC 3.2.1.1). Catalysed by alpha-amylase: EJC51_14830; maltose alpha-D-glucosyltransferase / alpha-amylase: treS.
  Sucrose => D-Glucose + D-Fructose. Sucrose + H2O <=> D-Fructose + D-Glucose (R00801, EC 3.2.1.20, 3.2.1.26). Catalysed by alpha-glucosidase: EJC51_09495, EJC51_14840, EJC51_25530, EJC51_39035, EJC51_46315; beta-fructofuranosidase: EJC51_05385, EJC51_46750.
  D-Fructose => D-Fructose 6-phosphate. ATP + D-Fructose <=> ADP + D-Fructose 6-phosphate (R00760, EC 2.7.1.4). Catalysed by fructokinase: EJC51_12995.
  Sucrose => Sucrose 6-phosphate. Sucrose + Protein N(pi)-phospho-L-histidine <=> Sucrose 6-phosphate + Protein histidine (R00811, EC 2.7.1.211). Catalysed by sucrose PTS system EIIBCA or EIIBC component: EJC51_22795.
  Sucrose 6-phosphate => D-Fructose + D-Glucose 6-phosphate. Sucrose 6-phosphate + H2O <=> D-Fructose + D-Glucose 6-phosphate (R03921, EC 3.2.1.26). Catalysed by beta-fructofuranosidase: EJC51_05385, EJC51_46750.
  Levan => Levanbiose. Levan + H2O <=> Levan + Levanbiose (R10784, EC 3.2.1.64). Catalysed by levanbiose-producing levanase: EJC51_05365.
  beta-D-Glucoside => D-Glucose. beta-D-Glucoside + H2O <=> D-Glucose + ROH (R03527, EC 3.2.1.21). Catalysed by beta-glucosidase: EJC51_09050, EJC51_15845, EJC51_20300, EJC51_33880, EJC51_34550, EJC51_36190; beta-glucosidase: EJC51_16635, EJC51_19300, EJC51_38580, EJC51_42830, EJC51_45730.

Name of this pathway: Starch and sucrose metabolism - Streptomyces aquilus
KEGG pathway saqu00500
Class: Metabolism > Carbohydrate metabolism
